MapMan bin: Nucleotide metabolism > pyrimidines > de novo biosynthesis > carbamoyl phosphate synthetase heterodimer > large subunit
Species: Solanum tuberosum
Database: MapMan bin assignment (PLAZA 5.0)
Identifier: 6.2.1.1.1
Parent bin: Nucleotide metabolism > pyrimidines > de novo biosynthesis > carbamoyl phosphate synthetase heterodimer

Genes assigned to this bin (1):
- LOC102581397 (carbamoyl-phosphate synthase large chain, chloroplastic)
